EMBL GEMs Allokutzneria albata DSM 44149: Fatty Acid Degradation
Organism: Allokutzneria albata DSM 44149
3 reactions and 9 genes.
The model file names no subsystems; reactions are grouped by the subsystem or pathway that their identifiers have in BiGG, VMH, KEGG or MetaCyc, so a group may be only a fragment of its pathway.

1. Acyl-CoA dehydrogenase (butanoyl-CoA) (ACOAD1), EC 1.3.99.2
   Crotonoyl-CoA + H+ + NADH → Butanoyl-CoA + NAD+  (cytosol)
   Genes: WP_030426849.1 or WP_030426859.1 or WP_030427279.1 or WP_052408184.1

2. Acyl-CoA dehydrogenase (hexanoyl-CoA) (ACOAD2), EC 1.3.1.44
   H+ + Trans-Hex-2-enoyl-CoA + NADH → Hexanoyl-CoA (n-C6:0CoA) + NAD+  (cytosol)
   Genes: WP_030426849.1 or WP_030427279.1 or WP_052408184.1

3. Fatty acid  CoA ligase  tetradecanoate (FACOAL140)
   ATP + CoA + Tetradecanoate (n-C14:0) → AMP + Diphosphate + Tetradecanoyl-CoA (n-C14:0CoA)  (cytosol)
   Genes: WP_030426595.1 or WP_030427261.1 or WP_030427278.1 or WP_043812370.1 or WP_043814027.1